ZNF726: predicted functional interactions
Reactome functional interaction network. Organism: Homo sapiens.

ZNF726 has a predicted functional interaction (classifier score) with SCRT1 (0.89), SNAI3 (0.89), ZFP30 (0.89), ZFP82 (0.89), ZFY (0.89), ZIK1 (0.89), ZIM3 (0.89), ZNF100 (0.89), ZNF132 (0.89), ZNF14 (0.89), ZNF141 (0.89), ZNF154 (0.89), ZNF157 (0.89), ZNF17 (0.89), ZNF175 (0.89), ZNF18 (0.89), ZNF182 (0.89), ZNF197 (0.89), ZNF2 (0.89), ZNF213 (0.89), ZNF221 (0.89), ZNF225 (0.89), ZNF229 (0.89), ZNF233 (0.89), ZNF251 (0.89), ZNF267 (0.89), ZNF28 (0.89), ZNF300 (0.89), ZNF304 (0.89), ZNF322 (0.89), ZNF324 (0.89), ZNF333 (0.89), ZNF347 (0.89), ZNF354C (0.89), ZNF382 (0.89), ZNF383 (0.89), ZNF397 (0.89), ZNF416 (0.89), ZNF430 (0.96), ZNF443 (0.89), ZNF445 (0.89), ZNF454 (0.89), ZNF461 (0.89), ZNF483 (0.89), ZNF485 (0.89), ZNF486 (0.89), ZNF490 (0.89), ZNF492 (0.96), ZNF510 (0.89), ZNF514 (0.89), ZNF528 (0.89), ZNF534 (0.89), ZNF547 (0.89), ZNF548 (0.89), ZNF549 (0.89), ZNF554 (0.89), ZNF556 (0.89), ZNF561 (0.89), ZNF562 (0.89), ZNF563 (0.89), ZNF566 (0.89), ZNF568 (0.89), ZNF57 (0.89), ZNF571 (0.89), ZNF576 (0.89), ZNF577 (0.89), ZNF582 (0.89), ZNF583 (0.89), ZNF584 (0.89), ZNF585A (0.89), ZNF585B (0.89), ZNF596 (0.89), ZNF597 (0.89), ZNF610 (0.89), ZNF611 (0.89), ZNF613 (0.89), ZNF615 (0.89), ZNF621 (0.89), ZNF626 (0.89), ZNF630 (0.89), ZNF658 (0.89), ZNF664 (0.89), ZNF677 (0.89), ZNF681 (0.92), ZNF682 (0.89), ZNF684 (0.89), ZNF687 (0.89), ZNF689 (0.89), ZNF701 (0.89), ZNF708 (0.89), ZNF713 (0.89), ZNF716 (0.96), ZNF75A (0.89), ZNF764 (0.89), ZNF766 (0.89), ZNF77 (0.89), ZNF773 (0.89), ZNF777 (0.89), ZNF790 (0.89), ZNF791 (0.89), ZNF808 (0.89), ZNF81 (0.89), ZNF90 (0.90), ZNF92 (0.89), ZSCAN25 (0.89).